Coenzyme F0 biosynthesis in Methanoculleus bourgensis MS2

Class: Cofactor biosynthesis. Proteins placed by automatic annotation (unreviewed entries).

Member: 5-amino-6-(D-ribitylamino)uracil--L-tyrosine 4-hydroxyphenyl transferase (EC 2.5.1.147). Genes: cofH1 (BN140_0224, I7LIN5), cofH (BN140_1481, I7LMN5)
  5-amino-6-(D-ribitylamino)uracil + L-tyrosine + S-adenosyl-L-methionine = 5-amino-5-(4-hydroxybenzyl)-6-(D-ribitylimino)-5,6-dihydrouracil + 2-iminoacetate + 5'-deoxyadenosine + L-methionine + H(+) [RHEA:55200]
Member: 7,8-didemethyl-8-hydroxy-5-deazariboflavin synthase (EC 4.3.1.32). Genes: cofG (BN140_0551, I7LLM0)
  5-amino-5-(4-hydroxybenzyl)-6-(D-ribitylimino)-5,6-dihydrouracil + S-adenosyl-L-methionine = 7,8-didemethyl-8-hydroxy-5-deazariboflavin + 5'-deoxyadenosine + L-methionine + NH4(+) + H(+) [RHEA:55204]
